Pathway: Mismatch repair - Gemmatimonas phototrophica
KEGG pathway gph03430
Organism: Gemmatimonas phototrophica (Prokaryotes > Bacteria > Gemmatimonadota > Gemmatimonas)
Genes are placed on KEGG's reference pathway by orthology. The organism may not use every step.
Only part of this genome's gene assignments is listed here.
Class: Genetic Information Processing > Replication and repair

DNA mismatch repair (MMR) is a highly conserved biological pathway that plays a key role in maintaining genomic stability. MMR corrects DNA mismatches generated during DNA replication, thereby preventing mutations from becoming permanent in dividing cells. MMR also suppresses homologous recombination and was recently shown to play a role in DNA damage signaling. Defects in MMR are associated with genome-wide instability, predisposition to certain types of cancer including HNPCC, resistance to certain chemotherapeutic agents, and abnormalities in meiosis and sterility in mammalian systems. The Escherichia coli MMR pathway has been extensively studied and is well characterized. In E. coli, the mismatch-activated MutS-MutL-ATP complex licenses MutH to incise the nearest unmethylated GATC sequence. UvrD and an exonuclease generate a gap. This gap is filled by pol III and DNA ligase. The GATC sites are then methylated by Dam. Several human MMR proteins have been identified based on their homology to E. coli MMR proteins. These include human homologs of MutS and MutL. Although E. coli MutS and MutL proteins are homodimers, human MutS and MutL homologs are heterodimers. The role of hemimethylated dGATC sites as a signal for strand discrimination is not conserved from E. coli to human. Human MMR is presumed to be nick-directed in vivo, and is thought to discriminate daughter and template strands using a strand-specific nick.

Genes:
* GEMMAAP_04770: hypothetical protein [K01972; EC 6.5.1.2]
* GEMMAAP_04510: hypothetical protein [K02337; EC 2.7.7.7]
* GEMMAAP_00010: hypothetical protein [K02338; EC 2.7.7.7]
* GEMMAAP_19705: hypothetical protein [K02340; EC 2.7.7.7]
* GEMMAAP_11455: hypothetical protein [K02341; EC 2.7.7.7]
* GEMMAAP_13060: hypothetical protein [K02342; EC 2.7.7.7]
* GEMMAAP_10120: hypothetical protein [K03111]
* GEMMAAP_19695: hypothetical protein [K03555]
* GEMMAAP_08255: hypothetical protein [K03572]
* GEMMAAP_09705: hypothetical protein [K03601; EC 3.1.11.6]
* GEMMAAP_09700: hypothetical protein [K03602; EC 3.1.11.6]
* GEMMAAP_04525: hypothetical protein [K03657; EC 5.6.2.4]
* GEMMAAP_08395: hypothetical protein [K03657; EC 5.6.2.4]
* GEMMAAP_09825: hypothetical protein [K07456]
* GEMMAAP_09810: hypothetical protein [K07462; EC 3.1.-.-]
